Polypeptide chain elongation in Hymenobacter jejuensis

Class: Protein biosynthesis. Proteins placed by automatic annotation (unreviewed entries).

Other members. Genes: efp (FHG12_20385, A0A5B8A783)
